Fatty acid synthesis in Lactobacillus casei ERR2221237
Subsystem of AGORA2 Lactobacillus casei ERR2221237, a genome-scale metabolic model of Lactobacillus casei ERR2221237, version 2.01. It holds 103 reactions and 7 genes.
Reactions are grouped by the subsystem they have in other AGORA2 strains.

1. 10-methyl-undecanoyl-ACPmalonyl-[acyl-carrier-protein] C-acyltransferase (decarboxylating), EC 2.3.1.41
   10-methyl-undecanoyl-ACP + proton + Malonyl-[acyl-carrier protein] => 12-methyl-3-oxo-tridecanoyl-ACP + acyl carrier protein + Carbon dioxide  (cytoplasm)
   Genes: ERR2221237.contigs.RAST.CDS.2566 and ERR2221237.contigs.RAST.CDS.2571

2. 12-methyl-3-oxo-tridecanoyl-ACPNADP+ oxidoreductase, EC 1.1.1.100
   12-methyl-3-oxo-tridecanoyl-ACP + proton + Nicotinamide adenine dinucleotide phosphate - reduced <=> 12-methyl-3-hydroxy-tridecanoyl-ACP + Nicotinamide adenine dinucleotide phosphate  (cytoplasm)
   Genes: ERR2221237.contigs.RAST.CDS.1221 or ERR2221237.contigs.RAST.CDS.777 or ERR2221237.contigs.RAST.CDS.1931 or ERR2221237.contigs.RAST.CDS.2570

3. 12-methyl-tridecanoyl-ACPmalonyl-[acyl-carrier-protein] C-acyltransferase (decarboxylating), EC 2.3.1.41
   12-methyl-tridecanoyl-ACP + proton + Malonyl-[acyl-carrier protein] => 14-methyl-3-oxo-pentadecanoyl-ACP + acyl carrier protein + Carbon dioxide  (cytoplasm)
   Genes: ERR2221237.contigs.RAST.CDS.2566 and ERR2221237.contigs.RAST.CDS.2571

4. 14-methyl-3-oxo-pentadecanoyl-ACPNADP+ oxidoreductase, EC 1.1.1.100
   14-methyl-3-oxo-pentadecanoyl-ACP + proton + Nicotinamide adenine dinucleotide phosphate - reduced <=> 14-methyl-3-hydroxy-pentadecanoyl-ACP + Nicotinamide adenine dinucleotide phosphate  (cytoplasm)
   Genes: ERR2221237.contigs.RAST.CDS.1221 or ERR2221237.contigs.RAST.CDS.1931 or ERR2221237.contigs.RAST.CDS.777 or ERR2221237.contigs.RAST.CDS.2570

5. 2-methylpropionyl-ACPmalonyl-[acyl-carrier-protein] C-acyltransferase (decarboxylating), EC 2.3.1.41
   2-methylpropionyl-ACP,isobutyryl-ACP + proton + Malonyl-[acyl-carrier protein] => 4-methyl-3-oxo-pentanoyl-ACP + acyl carrier protein + Carbon dioxide  (cytoplasm)
   Genes: ERR2221237.contigs.RAST.CDS.2566 and ERR2221237.contigs.RAST.CDS.2571

6. 4-methyl-3-oxo-pentanoyl-ACPNADP+ oxidoreductase, EC 1.1.1.100
   4-methyl-3-oxo-pentanoyl-ACP + proton + Nicotinamide adenine dinucleotide phosphate - reduced <=> 4-methyl-3-hydroxy-pentanoyl-ACP + Nicotinamide adenine dinucleotide phosphate  (cytoplasm)
   Genes: ERR2221237.contigs.RAST.CDS.777 or ERR2221237.contigs.RAST.CDS.1931 or ERR2221237.contigs.RAST.CDS.2570 or ERR2221237.contigs.RAST.CDS.1221

7. 3-methylbutanoyl-ACPmalonyl-[acyl-carrier-protein] C-acyltransferase (decarboxylating), EC 2.3.1.41
   3-methylbutanoyl-ACP,isovaleryl-ACP + proton + Malonyl-[acyl-carrier protein] => 5-methyl-3-oxo-hexanoyl-ACP + acyl carrier protein + Carbon dioxide  (cytoplasm)
   Genes: ERR2221237.contigs.RAST.CDS.2571 and ERR2221237.contigs.RAST.CDS.2566

8. 5-methyl-3-oxo-hexanoyl-ACPNADP+ oxidoreductase, EC 1.1.1.100
   5-methyl-3-oxo-hexanoyl-ACP + proton + Nicotinamide adenine dinucleotide phosphate - reduced <=> 5-methyl-3-hydroxy-hexanoyl-ACP + Nicotinamide adenine dinucleotide phosphate  (cytoplasm)
   Genes: ERR2221237.contigs.RAST.CDS.1221 or ERR2221237.contigs.RAST.CDS.2570 or ERR2221237.contigs.RAST.CDS.1931 or ERR2221237.contigs.RAST.CDS.777

9. 5-methyl-3-hydroxy-hexanoyl-ACP hydro-lyase, EC 4.2.1.59
   5-methyl-3-hydroxy-hexanoyl-ACP => 5-methyl-trans-hex-2-enoyl-ACP + Water  (cytoplasm)

10. 5mthex2eACP[c][e]:nad[c]P+ oxidoreductase (A-specific), EC 1.3.1.10
   5-methyl-trans-hex-2-enoyl-ACP + proton + Nicotinamide adenine dinucleotide phosphate - reduced => 5-methyl-hexanoyl-ACP + Nicotinamide adenine dinucleotide phosphate  (cytoplasm)

11. 5-methyl-hexanoyl-ACPmalonyl-[acyl-carrier-protein] C-acyltransferase (decarboxylating), EC 2.3.1.41
   5-methyl-hexanoyl-ACP + proton + Malonyl-[acyl-carrier protein] => 7-methyl-3-oxo-octanoyl-ACP + acyl carrier protein + Carbon dioxide  (cytoplasm)
   Genes: ERR2221237.contigs.RAST.CDS.2566 and ERR2221237.contigs.RAST.CDS.2571

12. 7-methyl-3-oxo-octanoyl-ACPNADP+ oxidoreductase, EC 1.1.1.100
   7-methyl-3-oxo-octanoyl-ACP + proton + Nicotinamide adenine dinucleotide phosphate - reduced <=> 7-methyl-3-hydroxy-octanoyl-ACP + Nicotinamide adenine dinucleotide phosphate  (cytoplasm)
   Genes: ERR2221237.contigs.RAST.CDS.777 or ERR2221237.contigs.RAST.CDS.1931 or ERR2221237.contigs.RAST.CDS.2570 or ERR2221237.contigs.RAST.CDS.1221

13. 7-methyl-3-hydroxy-octanoyl-ACP hydro-lyase, EC 4.2.1.59
   7-methyl-3-hydroxy-octanoyl-ACP => 7-methyl-trans-oct-2-enoyl-ACP + Water  (cytoplasm)

14. 7mtoct2eACP[c][e]:nad[c]P+ oxidoreductase (A-specific), EC 1.3.1.10
   7-methyl-trans-oct-2-enoyl-ACP + proton + Nicotinamide adenine dinucleotide phosphate - reduced => 7-methyl-octanoyl-ACP + Nicotinamide adenine dinucleotide phosphate  (cytoplasm)

15. 7-methyl-octanoyl-ACPmalonyl-[acyl-carrier-protein] C-acyltransferase (decarboxylating), EC 2.3.1.41
   7-methyl-octanoyl-ACP + proton + Malonyl-[acyl-carrier protein] => 9-methyl-3-oxo-decanoyl-ACP + acyl carrier protein + Carbon dioxide  (cytoplasm)
   Genes: ERR2221237.contigs.RAST.CDS.2571 and ERR2221237.contigs.RAST.CDS.2566

16. 9-methyl-3-oxo-decanoyl-ACPNADP+ oxidoreductase, EC 1.1.1.100
   9-methyl-3-oxo-decanoyl-ACP + proton + Nicotinamide adenine dinucleotide phosphate - reduced <=> 9-methyl-3-hydroxy-decanoyl-ACP + Nicotinamide adenine dinucleotide phosphate  (cytoplasm)
   Genes: ERR2221237.contigs.RAST.CDS.1221 or ERR2221237.contigs.RAST.CDS.777 or ERR2221237.contigs.RAST.CDS.1931 or ERR2221237.contigs.RAST.CDS.2570

17. 9-methyl-3-hydroxy-decanoyl-ACP hydro-lyase, EC 4.2.1.59
   9-methyl-3-hydroxy-decanoyl-ACP => 9-methyl-trans-dec-2-enoyl-ACP + Water  (cytoplasm)

18. 9mtdec2eACP[c][e]:nad[c]P+ oxidoreductase (A-specific, EC 1.3.1.10
   9-methyl-trans-dec-2-enoyl-ACP + proton + Nicotinamide adenine dinucleotide phosphate - reduced => 9-methyl-decanoyl-ACP + Nicotinamide adenine dinucleotide phosphate  (cytoplasm)

19. 9-methyl-decanoyl-ACPmalonyl-[acyl-carrier-protein] C-acyltransferase (decarboxylating), EC 2.3.1.41
   9-methyl-decanoyl-ACP + proton + Malonyl-[acyl-carrier protein] => 11-methyl-3-oxo-dodecanoyl-ACP + acyl carrier protein + Carbon dioxide  (cytoplasm)
   Genes: ERR2221237.contigs.RAST.CDS.2566 and ERR2221237.contigs.RAST.CDS.2571

20. 11-methyl-3-oxo-dodecanoyl-ACPNADP+ oxidoreductase, EC 1.1.1.100
   11-methyl-3-oxo-dodecanoyl-ACP + proton + Nicotinamide adenine dinucleotide phosphate - reduced <=> 11-methyl-3-hydroxy-dodecanoyl-ACP + Nicotinamide adenine dinucleotide phosphate  (cytoplasm)
   Genes: ERR2221237.contigs.RAST.CDS.777 or ERR2221237.contigs.RAST.CDS.1931 or ERR2221237.contigs.RAST.CDS.2570 or ERR2221237.contigs.RAST.CDS.1221

21. 11-methyl-3-hydroxy-dodecanoyl-ACP hydro-lyase, EC 4.2.1.59
   11-methyl-3-hydroxy-dodecanoyl-ACP => 11-methyl-trans-dodec-2-enoyl-ACP + Water  (cytoplasm)

22. 11mtddec2eACP[c][e]:nad[c]P+ oxidoreductase (A-specific), EC 1.3.1.10
   11-methyl-trans-dodec-2-enoyl-ACP + proton + Nicotinamide adenine dinucleotide phosphate - reduced => 11-methyl-dodecanoyl-ACP + Nicotinamide adenine dinucleotide phosphate  (cytoplasm)

23. 11-methyl-dodecanoyl-ACPmalonyl-[acyl-carrier-protein] C-acyltransferase (decarboxylating), EC 2.3.1.41
   11-methyl-dodecanoyl-ACP + proton + Malonyl-[acyl-carrier protein] => 13-methyl-3-oxo-tetra-decanoyl-ACP + acyl carrier protein + Carbon dioxide  (cytoplasm)
   Genes: ERR2221237.contigs.RAST.CDS.2566 and ERR2221237.contigs.RAST.CDS.2571

24. 13-methyl-3-oxo-tetra-decanoyl-ACPNADP+ oxidoreductase, EC 1.1.1.100
   13-methyl-3-oxo-tetra-decanoyl-ACP + proton + Nicotinamide adenine dinucleotide phosphate - reduced <=> 13-methyl-3-hydroxy-tetra-decanoyl-ACP + Nicotinamide adenine dinucleotide phosphate  (cytoplasm)
   Genes: ERR2221237.contigs.RAST.CDS.2570 or ERR2221237.contigs.RAST.CDS.777 or ERR2221237.contigs.RAST.CDS.1931 or ERR2221237.contigs.RAST.CDS.1221

25. 13-methyl-3-hydroxy-tetra-decanoyl-ACP hydro-lyase, EC 4.2.1.59
   13-methyl-3-hydroxy-tetra-decanoyl-ACP => 13-methyl-trans-tetra-dec-2-enoyl-ACP + Water  (cytoplasm)

26. 13mtmrs2eACP[c][e]:nad[c]P+ oxidoreductase (A-specific), EC 1.3.1.10
   13-methyl-trans-tetra-dec-2-enoyl-ACP + proton + Nicotinamide adenine dinucleotide phosphate - reduced => 13-methyl-tetra-decanoyl-ACP + Nicotinamide adenine dinucleotide phosphate  (cytoplasm)

27. 13-methyl-tetra-decanoyl-ACPmalonyl-[acyl-carrier-protein] C-acyltransferase (decarboxylating), EC 2.3.1.41
   13-methyl-tetra-decanoyl-ACP + proton + Malonyl-[acyl-carrier protein] => 15-methyl-3-oxo-hexa-decanoyl-ACP + acyl carrier protein + Carbon dioxide  (cytoplasm)
   Genes: ERR2221237.contigs.RAST.CDS.2566 and ERR2221237.contigs.RAST.CDS.2571

28. 15-methyl-3-oxo-hexa-decanoyl-ACPNADP+ oxidoreductase, EC 1.1.1.100
   15-methyl-3-oxo-hexa-decanoyl-ACP + proton + Nicotinamide adenine dinucleotide phosphate - reduced <=> 15-methyl-3-hydroxy-hexa-decanoyl-ACP + Nicotinamide adenine dinucleotide phosphate  (cytoplasm)
   Genes: ERR2221237.contigs.RAST.CDS.1221 or ERR2221237.contigs.RAST.CDS.2570 or ERR2221237.contigs.RAST.CDS.777 or ERR2221237.contigs.RAST.CDS.1931

29. 15-methyl-3-hydroxy-hexa-decanoyl-ACP hydro-lyase, EC 4.2.1.59
   15-methyl-3-hydroxy-hexa-decanoyl-ACP => 15-methyl-trans-hexa-dec-2-enoyl-ACP + Water  (cytoplasm)

30. 15mtpalm2eACP[c][e]:nad[c]P+ oxidoreductase (A-specific), EC 1.3.1.10
   15-methyl-trans-hexa-dec-2-enoyl-ACP + proton + Nicotinamide adenine dinucleotide phosphate - reduced => 15-methyl-hexa-decanoyl-ACP + Nicotinamide adenine dinucleotide phosphate  (cytoplasm)

31. 4-methyl-3-oxo-hexanoyl-ACPmalonyl-[acyl-carrier-protein] C-acyltransferase (decarboxylating), EC 2.3.1.41
   2-methylbutanoyl-ACP,2-methylbutyryl-ACP + proton + Malonyl-[acyl-carrier protein] => 4-methyl-3-oxo-hexanoyl-ACP + acyl carrier protein + Carbon dioxide  (cytoplasm)
   Genes: ERR2221237.contigs.RAST.CDS.2566 and ERR2221237.contigs.RAST.CDS.2571

32. 4-methyl-3-oxo-hexanoyl-ACPNADP+ oxidoreductase, EC 1.1.1.100
   4-methyl-3-oxo-hexanoyl-ACP + proton + Nicotinamide adenine dinucleotide phosphate - reduced <=> 4-methyl-3-hydroxy-hexanoyl-ACP + Nicotinamide adenine dinucleotide phosphate  (cytoplasm)
   Genes: ERR2221237.contigs.RAST.CDS.1931 or ERR2221237.contigs.RAST.CDS.777 or ERR2221237.contigs.RAST.CDS.2570 or ERR2221237.contigs.RAST.CDS.1221

33. 4-methyl-3-hydroxy-hexanoyl-ACP hydro-lyase, EC 4.2.1.59
   4-methyl-3-hydroxy-hexanoyl-ACP => 4-methyl-trans-hex-2-enoyl-ACP + Water  (cytoplasm)

34. 4mthex2eACP[c][e]:nad[c]P+ oxidoreductase (A-specific), EC 1.3.1.10
   4-methyl-trans-hex-2-enoyl-ACP + proton + Nicotinamide adenine dinucleotide phosphate - reduced => 4-methyl-hexanoyl-ACP + Nicotinamide adenine dinucleotide phosphate  (cytoplasm)

35. 4-methyl-hexanoyl-ACPmalonyl-[acyl-carrier-protein] C-acyltransferase (decarboxylating), EC 2.3.1.41
   4-methyl-hexanoyl-ACP + proton + Malonyl-[acyl-carrier protein] => 6-methyl-3-oxo-octanoyl-ACP + acyl carrier protein + Carbon dioxide  (cytoplasm)
   Genes: ERR2221237.contigs.RAST.CDS.2571 and ERR2221237.contigs.RAST.CDS.2566

36. 6-methyl-3-oxo-octanoyl-ACPNADP+ oxidoreductase, EC 1.1.1.100
   6-methyl-3-oxo-octanoyl-ACP + proton + Nicotinamide adenine dinucleotide phosphate - reduced <=> 6-methyl-3-hydroxy-octanoyl-ACP + Nicotinamide adenine dinucleotide phosphate  (cytoplasm)
   Genes: ERR2221237.contigs.RAST.CDS.1221 or ERR2221237.contigs.RAST.CDS.2570 or ERR2221237.contigs.RAST.CDS.1931 or ERR2221237.contigs.RAST.CDS.777

37. 6-methyl-3-hydroxy-octanoyl-ACP hydro-lyase, EC 4.2.1.59
   6-methyl-3-hydroxy-octanoyl-ACP => 6-methyl-trans-oct-2-enoyl-ACP + Water  (cytoplasm)

38. 6mtoct2eACP[c][e]:nad[c]P+ oxidoreductase (A-specific), EC 1.3.1.10
   6-methyl-trans-oct-2-enoyl-ACP + proton + Nicotinamide adenine dinucleotide phosphate - reduced => 6-methyl-octanoyl-ACP + Nicotinamide adenine dinucleotide phosphate  (cytoplasm)

39. 6-methyl-octanoyl-ACPmalonyl-[acyl-carrier-protein] C-acyltransferase (decarboxylating), EC 2.3.1.41
   6-methyl-octanoyl-ACP + proton + Malonyl-[acyl-carrier protein] => 8-methyl-3-oxo-decanoyl-ACP + acyl carrier protein + Carbon dioxide  (cytoplasm)
   Genes: ERR2221237.contigs.RAST.CDS.2566 and ERR2221237.contigs.RAST.CDS.2571

40. 8-methyl-3-oxo-decanoyl-ACPNADP+ oxidoreductase, EC 1.1.1.100
   8-methyl-3-oxo-decanoyl-ACP + proton + Nicotinamide adenine dinucleotide phosphate - reduced <=> 8-methyl-3-hydroxy-decanoyl-ACP + Nicotinamide adenine dinucleotide phosphate  (cytoplasm)
   Genes: ERR2221237.contigs.RAST.CDS.1221 or ERR2221237.contigs.RAST.CDS.2570 or ERR2221237.contigs.RAST.CDS.777 or ERR2221237.contigs.RAST.CDS.1931

41. 8-methyl-3-hydroxy-decanoyl-ACP hydro-lyase, EC 4.2.1.59
   8-methyl-3-hydroxy-decanoyl-ACP => 8-methyl-trans-dec-2-enoyl-ACP + Water  (cytoplasm)

42. 8mtdec2eACP[c][e]:nad[c]P+ oxidoreductase (A-specific), EC 1.3.1.10
   8-methyl-trans-dec-2-enoyl-ACP + proton + Nicotinamide adenine dinucleotide phosphate - reduced => 8-methyl-decanoyl-ACP + Nicotinamide adenine dinucleotide phosphate  (cytoplasm)

43. 8-methyl-decanoyl-ACPmalonyl-[acyl-carrier-protein] C-acyltransferase (decarboxylating), EC 2.3.1.41
   8-methyl-decanoyl-ACP + proton + Malonyl-[acyl-carrier protein] => 10-methyl-3-oxo-dodecanoyl-ACP + acyl carrier protein + Carbon dioxide  (cytoplasm)
   Genes: ERR2221237.contigs.RAST.CDS.2566 and ERR2221237.contigs.RAST.CDS.2571

44. 10-methyl-3-oxo-dodecanoyl-ACPNADP+ oxidoreductase, EC 1.1.1.100
   10-methyl-3-oxo-dodecanoyl-ACP + proton + Nicotinamide adenine dinucleotide phosphate - reduced <=> 10-methyl-3-hydroxy-dodecanoyl-ACP + Nicotinamide adenine dinucleotide phosphate  (cytoplasm)
   Genes: ERR2221237.contigs.RAST.CDS.2570 or ERR2221237.contigs.RAST.CDS.1931 or ERR2221237.contigs.RAST.CDS.777 or ERR2221237.contigs.RAST.CDS.1221

45. 10-methyl-3-hydroxy-dodecanoyl-ACP hydro-lyase, EC 4.2.1.59
   10-methyl-3-hydroxy-dodecanoyl-ACP => 10-methyl-trans-dodec-2-enoyl-ACP + Water  (cytoplasm)

46. 10mtddec2eACP[c][e]:nad[c]P+ oxidoreductase (A-specific), EC 1.3.1.10
   10-methyl-trans-dodec-2-enoyl-ACP + proton + Nicotinamide adenine dinucleotide phosphate - reduced => 10-methyl-dodecanoyl-ACP + Nicotinamide adenine dinucleotide phosphate  (cytoplasm)

47. 10-methyl-dodecanoyl-ACPmalonyl-[acyl-carrier-protein] C-acyltransferase (decarboxylating), EC 2.3.1.41
   10-methyl-dodecanoyl-ACP + proton + Malonyl-[acyl-carrier protein] => 12-methyl-3-oxo-tetra-decanoyl-ACP + acyl carrier protein + Carbon dioxide  (cytoplasm)
   Genes: ERR2221237.contigs.RAST.CDS.2566 and ERR2221237.contigs.RAST.CDS.2571

48. 12-methyl-3-oxo-tetra-decanoyl-ACPNADP+ oxidoreductase, EC 1.1.1.100
   12-methyl-3-oxo-tetra-decanoyl-ACP + proton + Nicotinamide adenine dinucleotide phosphate - reduced <=> 12-methyl-3-hydroxy-tetra-decanoyl-ACP + Nicotinamide adenine dinucleotide phosphate  (cytoplasm)
   Genes: ERR2221237.contigs.RAST.CDS.1931 or ERR2221237.contigs.RAST.CDS.777 or ERR2221237.contigs.RAST.CDS.2570 or ERR2221237.contigs.RAST.CDS.1221

49. 12-methyl-3-hydroxy-tetra-decanoyl-ACP hydro-lyase, EC 4.2.1.59
   12-methyl-3-hydroxy-tetra-decanoyl-ACP => 12-methyl-trans-tetra-dec-2-enoyl-ACP + Water  (cytoplasm)

50. 12mtmrs2eACP[c][e]:nad[c]P+ oxidoreductase (A-specific), EC 1.3.1.10
   12-methyl-trans-tetra-dec-2-enoyl-ACP + proton + Nicotinamide adenine dinucleotide phosphate - reduced => 12-methyl-tetra-decanoyl-ACP + Nicotinamide adenine dinucleotide phosphate  (cytoplasm)

51. 12-methyl-tetra-decanoyl-ACPmalonyl-[acyl-carrier-protein] C-acyltransferase (decarboxylating), EC 2.3.1.41
   12-methyl-tetra-decanoyl-ACP + proton + Malonyl-[acyl-carrier protein] => 14-methyl-3-oxo-hexa-decanoyl-ACP + acyl carrier protein + Carbon dioxide  (cytoplasm)
   Genes: ERR2221237.contigs.RAST.CDS.2571 and ERR2221237.contigs.RAST.CDS.2566

52. 14-methyl-3-oxo-hexa-decanoyl-ACPNADP+ oxidoreductase, EC 1.1.1.100
   14-methyl-3-oxo-hexa-decanoyl-ACP + proton + Nicotinamide adenine dinucleotide phosphate - reduced <=> 14-methyl-3-hydroxy-hexa-decanoyl-ACP + Nicotinamide adenine dinucleotide phosphate  (cytoplasm)
   Genes: ERR2221237.contigs.RAST.CDS.1221 or ERR2221237.contigs.RAST.CDS.777 or ERR2221237.contigs.RAST.CDS.1931 or ERR2221237.contigs.RAST.CDS.2570

53. 14-methyl-3-hydroxy-hexa-decanoyl-ACP hydro-lyase, EC 4.2.1.59
   14-methyl-3-hydroxy-hexa-decanoyl-ACP => 14-methyl-trans-hexa-dec-2-enoyl-ACP + Water  (cytoplasm)

54. 14mtpalm2eACP[c][e]:nad[c]P+ oxidoreductase (A-specific), EC 1.3.1.10
   14-methyl-trans-hexa-dec-2-enoyl-ACP + proton + Nicotinamide adenine dinucleotide phosphate - reduced => 14-methyl-hexa-decanoyl-ACP + Nicotinamide adenine dinucleotide phosphate  (cytoplasm)

55. 4-methyl-pentanoyl-ACPmalonyl-[acyl-carrier-protein] C-acyltransferase (decarboxylating), EC 2.3.1.41
   4-methyl-pentanoyl-ACP + proton + Malonyl-[acyl-carrier protein] => 6-methyl-3-oxo-heptanoyl-ACP + acyl carrier protein + Carbon dioxide  (cytoplasm)
   Genes: ERR2221237.contigs.RAST.CDS.2566 and ERR2221237.contigs.RAST.CDS.2571

56. 6-methyl-3-oxo-heptanoyl-ACPNADP+ oxidoreductase, EC 1.1.1.100
   6-methyl-3-oxo-heptanoyl-ACP + proton + Nicotinamide adenine dinucleotide phosphate - reduced <=> 6-methyl-3-hydroxy-heptanoyl-ACP + Nicotinamide adenine dinucleotide phosphate  (cytoplasm)
   Genes: ERR2221237.contigs.RAST.CDS.1221 or ERR2221237.contigs.RAST.CDS.2570 or ERR2221237.contigs.RAST.CDS.1931 or ERR2221237.contigs.RAST.CDS.777

57. 6-methyl-heptanoyl-ACPmalonyl-[acyl-carrier-protein] C-acyltransferase (decarboxylating), EC 2.3.1.41
   6-methyl-heptanoyl-ACP + proton + Malonyl-[acyl-carrier protein] => 8-methyl-3-oxo-nonanoyl-ACP + acyl carrier protein + Carbon dioxide  (cytoplasm)
   Genes: ERR2221237.contigs.RAST.CDS.2566 and ERR2221237.contigs.RAST.CDS.2571

58. 8-methyl-3-oxo-nonanoyl-ACPNADP+ oxidoreductase, EC 1.1.1.100
   8-methyl-3-oxo-nonanoyl-ACP + proton + Nicotinamide adenine dinucleotide phosphate - reduced <=> 8-methyl-3-hydroxy-nonanoyl-ACP + Nicotinamide adenine dinucleotide phosphate  (cytoplasm)
   Genes: ERR2221237.contigs.RAST.CDS.777 or ERR2221237.contigs.RAST.CDS.1931 or ERR2221237.contigs.RAST.CDS.2570 or ERR2221237.contigs.RAST.CDS.1221

59. 8-methyl-nonanoyl-ACPmalonyl-[acyl-carrier-protein] C-acyltransferase (decarboxylating), EC 2.3.1.41
   8-methyl-nonanoyl-ACP + proton + Malonyl-[acyl-carrier protein] => 10-methyl-3-oxo-undecanoyl-ACP + acyl carrier protein + Carbon dioxide  (cytoplasm)
   Genes: ERR2221237.contigs.RAST.CDS.2571 and ERR2221237.contigs.RAST.CDS.2566

60. 10-methyl-3-oxo-undecanoyl-ACPNADP+ oxidoreductase, EC 1.1.1.100
   10-methyl-3-oxo-undecanoyl-ACP + proton + Nicotinamide adenine dinucleotide phosphate - reduced <=> 10-methyl-3-hydroxy-undecanoyl-ACP + Nicotinamide adenine dinucleotide phosphate  (cytoplasm)
   Genes: ERR2221237.contigs.RAST.CDS.1221 or ERR2221237.contigs.RAST.CDS.777 or ERR2221237.contigs.RAST.CDS.1931 or ERR2221237.contigs.RAST.CDS.2570

61. Fatty-Acid- Coenzyme A Ligase (Tetradecanoate), EC 6.2.1.3
   ATP + Coenzyme A + tetradecanoate (n-C14:0) => AMP + Diphosphate + Tetradecanoyl-CoA (n-C14:0CoA)  (cytoplasm)
   Genes: ERR2221237.contigs.RAST.CDS.504

62. C160 Fatty Acid Activation, EC 6.2.1.3
   ATP + Coenzyme A + Hexadecanoate (n-C16:0) => AMP + Palmitoyl-CoA (n-C16:0CoA) + Diphosphate  (cytoplasm)
   Genes: ERR2221237.contigs.RAST.CDS.504

63. Fatty-Acid- Coenzyme A Ligase (Hexadecenoate)
   ATP + Coenzyme A + Hexadecenoate (n-C16:1) <=> AMP + Hexadecenoyl-CoA (n-C16:1CoA) + Diphosphate  (cytoplasm)
   Genes: ERR2221237.contigs.RAST.CDS.504

64. C180 Fatty Acid Activation, EC 6.2.1.3
   ATP + Coenzyme A + octadecanoate (n-C18:0) => AMP + Diphosphate + Stearoyl-CoA (n-C18:0CoA)  (cytoplasm)
   Genes: ERR2221237.contigs.RAST.CDS.504

65. C181 Fatty Acid Activation, EC 6.2.1.3
   ATP + Coenzyme A + octadecenoate (n-C18:1) => AMP + Octadecenoyl-CoA (n-C18:1CoA) + Diphosphate  (cytoplasm)
   Genes: ERR2221237.contigs.RAST.CDS.504

66. fatty-acid--CoA ligase (ANTEISO15), EC 6.2.1.3
   ATP + Coenzyme A + Fatty acid (Anteiso-C15:0) <=> fa4coa,Anteiso-C15:0 CoA Anteisopentadecanoyl-CoA + AMP + Diphosphate  (cytoplasm)
   Genes: ERR2221237.contigs.RAST.CDS.504

67. fatty-acid--CoA ligase (ANTEISO17), EC 6.2.1.3
   ATP + Coenzyme A + Fatty acid (Anteiso-C17:0) <=> fa12coa,Anteiso-C17:0 CoA Anteisoheptadecanoyl-CoA + AMP + Diphosphate  (cytoplasm)
   Genes: ERR2221237.contigs.RAST.CDS.504

68. fatty-acid--CoA ligase (ISO14), EC 6.2.1.3
   ATP + Coenzyme A + Fatty acid (Iso-C14:0) <=> AMP + fa1coa,Iso-C14:0 CoA Isotetradecanoyl-CoA + Diphosphate  (cytoplasm)
   Genes: ERR2221237.contigs.RAST.CDS.504

69. fatty-acid--CoA ligase (ISO15), EC 6.2.1.3
   ATP + Coenzyme A + Fatty acid (Iso-C15:0) <=> AMP + fa3coa,Iso-C15:0 CoA Isopentadecanoyl-CoA + Diphosphate  (cytoplasm)
   Genes: ERR2221237.contigs.RAST.CDS.504

70. fatty-acid--CoA ligase (ISO16), EC 6.2.1.3
   ATP + Coenzyme A + Fatty acid (iso-C16:0) <=> AMP + fa6coa,Iso-C16:0 CoA Isohexadecanoyl-CoA + Diphosphate  (cytoplasm)
   Genes: ERR2221237.contigs.RAST.CDS.504

71. fatty-acid--CoA ligase (ISO17), EC 6.2.1.3
   ATP + Coenzyme A + Fatty acid (Iso-C17:0) <=> AMP + fa11coa, Iso-C17:0 CoA Isoheptadecanoyl-CoA + Diphosphate  (cytoplasm)
   Genes: ERR2221237.contigs.RAST.CDS.504

72. beta-ketoacyl-ACP synthase, EC 2.3.1.41
   Acetyl-ACP + proton + Malonyl-[acyl-carrier protein] => acyl carrier protein + Acetoacetyl-ACP + Carbon dioxide  (cytoplasm)
   Genes: ERR2221237.contigs.RAST.CDS.2571 and ERR2221237.contigs.RAST.CDS.2566

73. 3-oxoacyl-[acyl-carrier-protein] reductase (n-C4:0), EC 1.1.1.100
   Acetoacetyl-ACP + proton + Nicotinamide adenine dinucleotide phosphate - reduced <=> (3R)-3-Hydroxyacyl-[acyl-carrier protein] + Nicotinamide adenine dinucleotide phosphate  (cytoplasm)
   Genes: ERR2221237.contigs.RAST.CDS.1221 or ERR2221237.contigs.RAST.CDS.1931 or ERR2221237.contigs.RAST.CDS.777 or ERR2221237.contigs.RAST.CDS.2570

74. 3-hydroxyacyl-[acyl-carrier-protein] dehydratase (n-C4:0), EC 4.2.1.59
   (3R)-3-Hydroxyacyl-[acyl-carrier protein] => But-2-enoyl-[acyl-carrier protein] + Water  (cytoplasm)

75. enoyl-[acyl-carrier-protein] reductase (NADH) (n-C4:0), EC 1.3.1.9
   But-2-enoyl-[acyl-carrier protein] + proton + Nicotinamide adenine dinucleotide - reduced => Butyryl-ACP (n-C4:0ACP) + Nicotinamide adenine dinucleotide  (cytoplasm)

76. 3-oxoacyl-[acyl-carrier-protein] synthase (n-C6:0), EC 2.3.1.41
   Butyryl-ACP (n-C4:0ACP) + proton + Malonyl-[acyl-carrier protein] => 3-Oxohexanoyl-[acyl-carrier protein] + acyl carrier protein + Carbon dioxide  (cytoplasm)
   Genes: ERR2221237.contigs.RAST.CDS.2571 and ERR2221237.contigs.RAST.CDS.2566

77. 3-oxoacyl-[acyl-carrier-protein] reductase (n-C6:0), EC 1.1.1.100
   3-Oxohexanoyl-[acyl-carrier protein] + proton + Nicotinamide adenine dinucleotide phosphate - reduced <=> (R)-3-Hydroxyhexanoyl-[acyl-carrier protein] + Nicotinamide adenine dinucleotide phosphate  (cytoplasm)
   Genes: ERR2221237.contigs.RAST.CDS.2570 or ERR2221237.contigs.RAST.CDS.777 or ERR2221237.contigs.RAST.CDS.1931 or ERR2221237.contigs.RAST.CDS.1221

78. 3-hydroxyacyl-[acyl-carrier-protein] dehydratase (n-C6:0), EC 4.2.1.59
   (R)-3-Hydroxyhexanoyl-[acyl-carrier protein] => Water + trans-Hex-2-enoyl-[acyl-carrier protein]  (cytoplasm)

79. enoyl-[acyl-carrier-protein] reductase (NADH) (n-C6:0), EC 1.3.1.9
   proton + Nicotinamide adenine dinucleotide - reduced + trans-Hex-2-enoyl-[acyl-carrier protein] => Hexanoyl-ACP (n-C6:0ACP) + Nicotinamide adenine dinucleotide  (cytoplasm)

80. 3-oxoacyl-[acyl-carrier-protein] synthase (n-C8:0), EC 2.3.1.41
   proton + Hexanoyl-ACP (n-C6:0ACP) + Malonyl-[acyl-carrier protein] => 3-Oxooctanoyl-[acyl-carrier protein] + acyl carrier protein + Carbon dioxide  (cytoplasm)
   Genes: ERR2221237.contigs.RAST.CDS.2571 and ERR2221237.contigs.RAST.CDS.2566

81. 3-oxoacyl-[acyl-carrier-protein] reductase (n-C8:0), EC 1.1.1.100
   3-Oxooctanoyl-[acyl-carrier protein] + proton + Nicotinamide adenine dinucleotide phosphate - reduced <=> (R)-3-Hydroxyoctanoyl-[acyl-carrier protein] + Nicotinamide adenine dinucleotide phosphate  (cytoplasm)
   Genes: ERR2221237.contigs.RAST.CDS.1221 or ERR2221237.contigs.RAST.CDS.777 or ERR2221237.contigs.RAST.CDS.1931 or ERR2221237.contigs.RAST.CDS.2570

82. 3-hydroxyacyl-[acyl-carrier-protein] dehydratase (n-C8:0), EC 4.2.1.59
   (R)-3-Hydroxyoctanoyl-[acyl-carrier protein] => Water + trans-Oct-2-enoyl-[acyl-carrier protein]  (cytoplasm)

83. enoyl-[acyl-carrier-protein] reductase (NADH) (n-C8:0), EC 1.3.1.9
   proton + Nicotinamide adenine dinucleotide - reduced + trans-Oct-2-enoyl-[acyl-carrier protein] => Nicotinamide adenine dinucleotide + Octanoyl-ACP (n-C8:0ACP)  (cytoplasm)

84. 3-oxoacyl-[acyl-carrier-protein] synthase (n-C10:0), EC 2.3.1.41
   proton + Malonyl-[acyl-carrier protein] + Octanoyl-ACP (n-C8:0ACP) => 3-Oxodecanoyl-[acyl-carrier protein] + acyl carrier protein + Carbon dioxide  (cytoplasm)
   Genes: ERR2221237.contigs.RAST.CDS.2566 and ERR2221237.contigs.RAST.CDS.2571

85. 3-oxoacyl-[acyl-carrier-protein] reductase (n-C10:0), EC 1.1.1.100
   3-Oxodecanoyl-[acyl-carrier protein] + proton + Nicotinamide adenine dinucleotide phosphate - reduced <=> (R)-3-Hydroxydecanoyl-[acyl-carrier protein] + Nicotinamide adenine dinucleotide phosphate  (cytoplasm)
   Genes: ERR2221237.contigs.RAST.CDS.1221 or ERR2221237.contigs.RAST.CDS.2570 or ERR2221237.contigs.RAST.CDS.1931 or ERR2221237.contigs.RAST.CDS.777

86. 3-hydroxyacyl-[acyl-carrier-protein] dehydratase (n-C10:0), EC 4.2.1.59
   (R)-3-Hydroxydecanoyl-[acyl-carrier protein] => Water + trans-Dec-2-enoyl-[acyl-carrier protein]  (cytoplasm)

87. enoyl-[acyl-carrier-protein] reductase (NADH) (n-C10:0), EC 1.3.1.9
   proton + Nicotinamide adenine dinucleotide - reduced + trans-Dec-2-enoyl-[acyl-carrier protein] => Decanoyl-ACP (n-C10:0ACP) + Nicotinamide adenine dinucleotide  (cytoplasm)

88. 3-oxoacyl-[acyl-carrier-protein] synthase (n-C12:0), EC 2.3.1.41
   Decanoyl-ACP (n-C10:0ACP) + proton + Malonyl-[acyl-carrier protein] => 3-Oxododecanoyl-[acyl-carrier protein] + acyl carrier protein + Carbon dioxide  (cytoplasm)
   Genes: ERR2221237.contigs.RAST.CDS.2571 and ERR2221237.contigs.RAST.CDS.2566

89. 3-oxoacyl-[acyl-carrier-protein] reductase (n-C12:0), EC 1.1.1.100
   3-Oxododecanoyl-[acyl-carrier protein] + proton + Nicotinamide adenine dinucleotide phosphate - reduced <=> (R)-3-Hydroxydodecanoyl-[acyl-carrier protein] + Nicotinamide adenine dinucleotide phosphate  (cytoplasm)
   Genes: ERR2221237.contigs.RAST.CDS.1221 or ERR2221237.contigs.RAST.CDS.1931 or ERR2221237.contigs.RAST.CDS.777 or ERR2221237.contigs.RAST.CDS.2570

90. 3-hydroxyacyl-[acyl-carrier-protein] dehydratase (n-C12:0), EC 4.2.1.59
   (R)-3-Hydroxydodecanoyl-[acyl-carrier protein] => Water + trans-Dodec-2-enoyl-[acyl-carrier protein]  (cytoplasm)

91. enoyl-[acyl-carrier-protein] reductase (NADH) (n-C12:0), EC 1.3.1.9
   proton + Nicotinamide adenine dinucleotide - reduced + trans-Dodec-2-enoyl-[acyl-carrier protein] => Dodecanoyl-ACP (n-C12:0ACP) + Nicotinamide adenine dinucleotide  (cytoplasm)

92. 3-oxoacyl-[acyl-carrier-protein] synthase (n-C14:0), EC 2.3.1.41
   Dodecanoyl-ACP (n-C12:0ACP) + proton + Malonyl-[acyl-carrier protein] => 3-Oxotetradecanoyl-[acyl-carrier protein] + acyl carrier protein + Carbon dioxide  (cytoplasm)
   Genes: ERR2221237.contigs.RAST.CDS.2571 and ERR2221237.contigs.RAST.CDS.2566

93. 3-oxoacyl-[acyl-carrier-protein] reductase (n-C14:0), EC 1.1.1.100
   3-Oxotetradecanoyl-[acyl-carrier protein] + proton + Nicotinamide adenine dinucleotide phosphate - reduced <=> (R)-3-Hydroxytetradecanoyl-[acyl-carrier protein] + Nicotinamide adenine dinucleotide phosphate  (cytoplasm)
   Genes: ERR2221237.contigs.RAST.CDS.1931 or ERR2221237.contigs.RAST.CDS.777 or ERR2221237.contigs.RAST.CDS.2570 or ERR2221237.contigs.RAST.CDS.1221

94. 3-hydroxyacyl-[acyl-carrier-protein] dehydratase (n-C14:0), EC 4.2.1.59
   (R)-3-Hydroxytetradecanoyl-[acyl-carrier protein] => Water + trans-Tetradec-2-enoyl-[acyl-carrier protein]  (cytoplasm)

95. enoyl-[acyl-carrier-protein] reductase (NADH) (n-C14:0), EC 1.3.1.9
   proton + Nicotinamide adenine dinucleotide - reduced + trans-Tetradec-2-enoyl-[acyl-carrier protein] => Myristoyl-ACP (n-C14:0ACP) + Nicotinamide adenine dinucleotide  (cytoplasm)

96. 3-oxoacyl-[acyl-carrier-protein] synthase (n-C16:0), EC 2.3.1.41
   proton + Malonyl-[acyl-carrier protein] + Myristoyl-ACP (n-C14:0ACP) => 3-Oxohexadecanoyl-[acyl-carrier protein] + acyl carrier protein + Carbon dioxide  (cytoplasm)
   Genes: ERR2221237.contigs.RAST.CDS.2566 and ERR2221237.contigs.RAST.CDS.2571

97. 3-oxoacyl-[acyl-carrier-protein] reductase (n-C16:0), EC 1.1.1.100
   3-Oxohexadecanoyl-[acyl-carrier protein] + proton + Nicotinamide adenine dinucleotide phosphate - reduced <=> R-3-hydroxypalmitoyl-[acyl-carrier protein] + Nicotinamide adenine dinucleotide phosphate  (cytoplasm)
   Genes: ERR2221237.contigs.RAST.CDS.2570 or ERR2221237.contigs.RAST.CDS.1931 or ERR2221237.contigs.RAST.CDS.777 or ERR2221237.contigs.RAST.CDS.1221

98. 3-hydroxyacyl-[acyl-carrier-protein] dehydratase (n-C16:0), EC 4.2.1.59
   R-3-hydroxypalmitoyl-[acyl-carrier protein] => Water + trans-Hexadec-2-enoyl-[acyl-carrier protein]  (cytoplasm)

99. enoyl-[acyl-carrier-protein] reductase (NADH) (n-C16:0), EC 1.3.1.9
   proton + Nicotinamide adenine dinucleotide - reduced + trans-Hexadec-2-enoyl-[acyl-carrier protein] => Nicotinamide adenine dinucleotide + Palmitoyl-ACP (n-C16:0ACP)  (cytoplasm)

100. 3-oxoacyl-[acyl-carrier-protein] synthase (n-C18:0), EC 2.3.1.41
   proton + Malonyl-[acyl-carrier protein] + Palmitoyl-ACP (n-C16:0ACP) => 3-Oxooctadecanoyl-[acyl-carrier protein] + acyl carrier protein + Carbon dioxide  (cytoplasm)
   Genes: ERR2221237.contigs.RAST.CDS.2571 and ERR2221237.contigs.RAST.CDS.2566

101. 3-oxoacyl-[acyl-carrier-protein] reductase (n-C18:0), EC 1.1.1.100
   3-Oxooctadecanoyl-[acyl-carrier protein] + proton + Nicotinamide adenine dinucleotide phosphate - reduced <=> (R)-3-Hydroxyoctadecanoyl-[acyl-carrier protein] + Nicotinamide adenine dinucleotide phosphate  (cytoplasm)
   Genes: ERR2221237.contigs.RAST.CDS.1931 or ERR2221237.contigs.RAST.CDS.777 or ERR2221237.contigs.RAST.CDS.2570 or ERR2221237.contigs.RAST.CDS.1221

102. 3-hydroxyacyl-[acyl-carrier-protein] dehydratase (n-C18:0), EC 4.2.1.59
   (R)-3-Hydroxyoctadecanoyl-[acyl-carrier protein] => Water + trans-octadec-2-enoyl-[acyl-carrier protein]  (cytoplasm)

103. enoyl-[acyl-carrier-protein] reductase (NADH) (n-C18:0), EC 1.3.1.9
   proton + Nicotinamide adenine dinucleotide - reduced + trans-octadec-2-enoyl-[acyl-carrier protein] => Nicotinamide adenine dinucleotide + Octadecanoyl-ACP (n-C18:0ACP)  (cytoplasm)